Pathway: Glycolysis / Gluconeogenesis - Nitrosopumilus adriaticus
KEGG pathway nin00010
Organism: Nitrosopumilus adriaticus (Prokaryotes > Archaea > Nitrososphaerota > Nitrosopumilus)
Derived from the reference map by orthology, which does not show that the pathway is active here.
Class: Metabolism > Carbohydrate metabolism

Gluconeogenesis, oxaloacetate => fructose-6P (module M00003, complete in this genome):
1) Oxaloacetate => Phosphoenolpyruvate. ATP + Oxaloacetate <=> ADP + Phosphoenolpyruvate + CO2 (R00341, EC 4.1.1.49). Catalysed by phosphoenolpyruvate carboxykinase (ATP): pckA (NADRNF5_1787).
2) Phosphoenolpyruvate <=> 2-Phospho-D-glycerate. 2-Phospho-D-glycerate <=> Phosphoenolpyruvate + H2O (R00658, EC 4.2.1.11). Catalysed by enolase 1/2/3: eno (NADRNF5_1935).
3) 2-Phospho-D-glycerate <=> 3-Phospho-D-glycerate (R01518, EC 5.4.2.11, 5.4.2.12). Catalysed by 2,3-bisphosphoglycerate-dependent phosphoglycerate mutase: NADRNF5_2099; 2,3-bisphosphoglycerate-independent phosphoglycerate mutase: apgM (NADRNF5_1644).
4) 3-Phospho-D-glycerate <=> 3-Phospho-D-glyceroyl phosphate. ATP + 3-Phospho-D-glycerate <=> ADP + 3-Phospho-D-glyceroyl phosphate (R01512, EC 2.7.2.3). Catalysed by phosphoglycerate kinase: pgk (NADRNF5_1688).
5) 3-Phospho-D-glyceroyl phosphate <=> D-Glyceraldehyde 3-phosphate. D-Glyceraldehyde 3-phosphate + Orthophosphate + NAD+ <=> 3-Phospho-D-glyceroyl phosphate + NADH + H+ (R01061, EC 1.2.1.59). Catalysed by glyceraldehyde-3-phosphate dehydrogenase (NAD(P)+) (phosphorylating): NADRNF5_1235. Alternatively: D-Glyceraldehyde 3-phosphate + Orthophosphate + NADP+ <=> 3-Phospho-D-glyceroyl phosphate + NADPH + H+ (R01063, EC 1.2.1.59). Catalysed by glyceraldehyde-3-phosphate dehydrogenase (NAD(P)+) (phosphorylating): NADRNF5_1235.
6) D-Glyceraldehyde 3-phosphate <=> Glycerone phosphate (R01015, EC 5.3.1.1). Catalysed by triosephosphate isomerase (TIM): tpiA (NADRNF5_1025).
7) Glycerone phosphate + D-Glyceraldehyde 3-phosphate <=> D-Fructose 1,6-bisphosphate. D-Fructose 1,6-bisphosphate <=> Glycerone phosphate + D-Glyceraldehyde 3-phosphate (R01068, EC 4.1.2.13). Catalysed by fructose 1,6-bisphosphate aldolase/phosphatase: fbp (NADRNF5_0895); fructose-bisphosphate aldolase / 2-amino-3,7-dideoxy-D-threo-hept-6-ulosonate synthase: aroA (NADRNF5_1625).
8) D-Fructose 1,6-bisphosphate => D-Fructose 6-phosphate. D-Fructose 1,6-bisphosphate + H2O <=> D-Fructose 6-phosphate + Orthophosphate (R00762, EC 3.1.3.11). Catalysed by fructose 1,6-bisphosphate aldolase/phosphatase: fbp.

Further reactions:
alpha-D-Glucose 6-phosphate <=> D-Fructose 6-phosphate (R13199, EC 5.3.1.9). Catalysed by glucose/mannose-6-phosphate isomerase: NADRNF5_2113.
Pyruvate <=> Acetyl-CoA. 2 Reduced ferredoxin + Acetyl-CoA + CO2 + 2 H+ <=> 2 Oxidized ferredoxin + Pyruvate + CoA (R01196, EC 1.2.7.11). Catalysed by 2-oxoglutarate/2-oxoacid ferredoxin oxidoreductase subunit alpha: NADRNF5_1762; 2-oxoglutarate/2-oxoacid ferredoxin oxidoreductase subunit beta: NADRNF5_1761.
alpha-D-Glucose 6-phosphate <=> beta-D-Glucose 6-phosphate (R02739, EC 5.3.1.9). Catalysed by glucose/mannose-6-phosphate isomerase: NADRNF5_2113.
alpha-D-Glucose 6-phosphate <=> beta-D-Fructose 6-phosphate (R02740, EC 5.3.1.9). Catalysed by glucose/mannose-6-phosphate isomerase: NADRNF5_2113.
Pyruvate <=> Phosphoenolpyruvate. ATP + Pyruvate + Orthophosphate <=> AMP + Phosphoenolpyruvate + Diphosphate (R00206, EC 2.7.9.1). Catalysed by pyruvate, orthophosphate dikinase: NADRNF5_1024.
Acetate => Acetyl-CoA. ATP + Acetate + CoA <=> AMP + Diphosphate + Acetyl-CoA (R00235, EC 6.2.1.1). Catalysed by acetyl-CoA synthetase: NADRNF5_1187, acsA (NADRNF5_1440).
Ethanol <=> Acetaldehyde. Ethanol + NAD+ <=> Acetaldehyde + NADH + H+ (R00754, EC 1.1.1.1). Catalysed by alcohol dehydrogenase, propanol-preferring: NADRNF5_0733, adh (NADRNF5_1662).
D-Glucose 1-phosphate <=> alpha-D-Glucose 6-phosphate (R00959, EC 5.4.2.2). Catalysed by phosphomannomutase / phosphoglucomutase: NADRNF5_2036.

Modules complete in this genome:
Gluconeogenesis, oxaloacetate => fructose-6P (M00003)
